Pathway: D-Amino acid metabolism - Streptomyces aquilus
KEGG pathway saqu00470
Organism: Streptomyces aquilus (Prokaryotes > Bacteria > Actinomycetota > Streptomyces)
Genes are placed on KEGG's reference pathway by orthology. The organism may not use every step.
Class: Metabolism > Metabolism of other amino acids

Reactions:
cis-4-Hydroxy-D-proline => 1-Pyrroline-4-hydroxy-2-carboxylate. cis-4-Hydroxy-D-proline + Acceptor <=> 1-Pyrroline-4-hydroxy-2-carboxylate + Reduced acceptor (R11428, EC 1.5.99.-). Catalysed by D-hydroxyproline dehydrogenase subunit alpha: EJC51_35740.
1-Pyrroline-4-hydroxy-2-carboxylate => 2,5-Dioxopentanoate. 1-Pyrroline-4-hydroxy-2-carboxylate + H2O <=> 2,5-Dioxopentanoate + Ammonia (R02280, EC 3.5.4.22). Catalysed by 1-pyrroline-4-hydroxy-2-carboxylate deaminase: EJC51_35735.
cis-4-Hydroxy-D-proline => 1-Pyrroline-4-hydroxy-2-carboxylate. cis-4-Hydroxy-D-proline + Oxygen <=> 1-Pyrroline-4-hydroxy-2-carboxylate + Hydrogen peroxide (R04221, EC 1.4.3.3). Catalysed by D-amino-acid oxidase: EJC51_39370.
D-Arginine => D-Ornithine. D-Arginine + H2O <=> D-Ornithine + Urea (R02458, EC 3.5.3.10). Catalysed by guanidinobutyrase / D-arginase: speB (EJC51_19100).
D-Ornithine => 5-Amino-2-oxopentanoic acid. D-Ornithine + H2O + Oxygen <=> 5-Amino-2-oxopentanoic acid + Ammonia + Hydrogen peroxide (R02457, EC 1.4.3.3). Catalysed by D-amino-acid oxidase: EJC51_39370.
D-Arginine => 5-Guanidino-2-oxopentanoate. D-Arginine + H2O + Oxygen <=> 5-Guanidino-2-oxopentanoate + Ammonia + Hydrogen peroxide (R02923, EC 1.4.3.3). Catalysed by D-amino-acid oxidase: EJC51_39370.
L-Alanine <=> D-Alanine (R00401, EC 5.1.1.1). Catalysed by alanine racemase: alr (EJC51_29345).
D-Alanine => D-Alanyl-D-alanine. ATP + 2 D-Alanine <=> ADP + Orthophosphate + D-Alanyl-D-alanine (R01150, EC 6.3.2.4). Catalysed by D-alanine-D-alanine ligase: EJC51_34060.
D-Alanine => O-D-Alanyl-poly(ribitol phosphate). ATP + D-Alanine + Poly(ribitol phosphate) <=> AMP + Diphosphate + O-D-Alanyl-poly(ribitol phosphate) (R02718, EC 6.1.1.13). Catalysed by D-alanine--poly(phosphoribitol) ligase subunit 1: EJC51_16305, EJC51_45215.
D-Glutamine => D-Glutamate. D-Glutamine + H2O <=> D-Glutamate + Ammonia (R01579, EC 3.5.1.2). Catalysed by glutaminase: EJC51_06665; phosphoribosylformylglycinamidine synthase subunit PurQ / glutaminase: purQ (EJC51_23900).
D-Glutamate => UDP-N-acetylmuramoyl-L-alanyl-D-glutamate. ATP + UDP-N-acetylmuramoyl-L-alanine + D-Glutamate <=> ADP + Orthophosphate + UDP-N-acetylmuramoyl-L-alanyl-D-glutamate (R02783, EC 6.3.2.9). Catalysed by UDP-N-acetylmuramoylalanine--D-glutamate ligase: EJC51_14050.
N-Acetyl-D-glutamate <=> N-Acetyl-L-glutamate (R13097, EC 5.1.1.25). Catalysed by L-Ala-D/L-Glu epimerase / N-acetyl-D-glutamate racemase: EJC51_04880.
L-Glutamate <=> D-Glutamate (R00260, EC 5.1.1.3). Catalysed by glutamate racemase: EJC51_07080.
L-Proline <=> D-Proline (R01255, EC 5.1.1.4). Catalysed by proline racemase: EJC51_35730.
D-Proline => 1-Pyrroline-2-carboxylate. D-Proline + Oxygen <=> 1-Pyrroline-2-carboxylate + Hydrogen peroxide (R02894, EC 1.4.3.3). Catalysed by D-amino-acid oxidase: EJC51_39370.
LL-2,6-Diaminoheptanedioate <=> meso-2,6-Diaminoheptanedioate (R02735, EC 5.1.1.7). Catalysed by diaminopimelate epimerase: EJC51_35070.
meso-2,6-Diaminoheptanedioate => L-Lysine. meso-2,6-Diaminoheptanedioate <=> L-Lysine + CO2 (R00451, EC 4.1.1.20). Catalysed by diaminopimelate decarboxylase: lysA (EJC51_03090), EJC51_20950, lysA (EJC51_32770), EJC51_41735, EJC51_46690.
